L-histidine degradation into L-glutamate in Rubrobacter xylanophilus DSM 9941

Class: Amino-acid degradation. Proteins placed by automatic annotation (unreviewed entries).

Sub-pathway: N-formimidoyl-L-glutamate from L-histidine
Step 1 of 3: histidine ammonia-lyase (EC 4.3.1.3). Genes: Rxyl_0576 (Q1AYI0)
  L-histidine = trans-urocanate + NH4(+) [RHEA:21232]
